# Toxoplasmosis - Mustela putorius furo (domestic ferret)
KEGG pathway mpuf05145
Organism: Mustela putorius furo (domestic ferret) (Eukaryotes > Animals > Mammals > Carnivora)
Projected from a reference pathway through KEGG orthologs, so not all of it need apply to this organism.
Class: Human Diseases > Infectious disease: parasitic

Interactions and regulation (reference wiring, genes placed by orthology):
- Key: -> activation, -| inhibition, => induced expression, =| repressed expression, --- binding, -+- dissociation, ..> indirect effect, -/- lost interaction, ... state change.
- IFNG --- IFNGR1/IFNGR2
- IFNGR1/IFNGR2 --- JAK1/JAK2
- JAK1/JAK2 -> STAT1 (phosphorylation)
- STAT1 -> CIITA
- STAT1 => 101689923 [IRGM]; NOS2
- CIITA => 101670362 [MHC2] group (101670362 [MHC2], 101671551 [MHC2], 101673877 [MHC2], 101674777 [MHC2], 101675687 [MHC2], 101677272 [MHC2], 101678035 [MHC2], 101678178 [MHC2], 101682907 [MHC2], 101683191 [MHC2], 101683501 [MHC2], 101684722 [MHC2], 101690706 [MHC2], 101691795 [MHC2], 101692125 [MHC2], 106003441 [MHC2])
- LY96 --- TLR4
- TLR4 -> MYD88
- MYD88 -> IRAK1/IRAK4
- IRAK1/IRAK4 -> TRAF6
- TRAF6 -> the complex of TAB1/TAB2 + MAP3K7
- SOCS1 -| JAK1/JAK2 (binding/association)
- LAMC1 group (LAMC1, LAMB1, LAMA1, LAMA2, LAMA3, LAMA5, LAMA4, LAMB2, LAMB3, LAMB4, LAMC2, LAMC3) --- ITGA6/ITGB1
- HSPA1L group (HSPA1L, HSPA8, 101669926 [HSPA1_6_8], 101670246 [HSPA1_6_8]) --- TLR2
- TLR2 -> MYD88
- MAP3K7 -> MAP2K3/MAP2K6; CHUK/IKBKB/IKBKG (phosphorylation)
- MAP3K7 -> MAPK8/MAPK9/MAPK10; MAPK1/MAPK3 (phosphorylation, indirect effect)
- MAP2K3/MAP2K6 -> MAPK14 group (MAPK14, MAPK13, MAPK12, MAPK11) (phosphorylation)
- CHUK/IKBKB/IKBKG phosphorylates NFKBIA/NFKBIB
- NFKBIA/NFKBIB -+- NFKB1/RELA
- NFKB1/RELA => NOS2; IL12A/IL12B; TNF; BCL2/BCL2L1; BIRC2 group (BIRC2, BIRC3, XIAP, BIRC7)
- BIRC2 group -| CASP9; CASP3
- CASP9 -> CASP3
- TNF --- TNFRSF1A
- TNFRSF1A -> CASP8 (indirect effect)
- CASP8 -> CASP3
- CD40LG --- CD40
- CD40 => IL12A/IL12B (indirect effect)
- GNAI1 group (GNAI1, GNAI2, GNAI3, GNAO1) -> PIK3CG/PIK3R6/PIK3R5 (indirect effect)
- PIK3CG/PIK3R6/PIK3R5 -> PDPK1 via Phosphatidylinositol-3,4,5-trisphosphate
- PDPK1 -> AKT1/AKT3/AKT2 (phosphorylation)
- AKT1/AKT3/AKT2 -| BAD (phosphorylation)
- 101690488 [CYC]/106003371 [CYC] -> CASP9
- PPIF -> CCR5
- CCR5 -> GNAI1 group
- GNAI1 group => IL12A/IL12B (indirect effect)
- ALOX5 is linked to Lipoxin A4 (relation type not given)
- IL10 --- IL10RA/IL10RB
- IL10RA/IL10RB --- JAK1/TYK2
- JAK1/TYK2 -> STAT3 (phosphorylation)
- STAT3 =| IL12A/IL12B (indirect effect)

Genes:
- ALOX5 (101684572): arachidonate 5-lipoxygenase isoform X1 [K00461; EC 1.13.11.34]
- BAD (101686427): bcl2-associated agonist of cell death [K02158]
- BCL2 (101681308): apoptosis regulator Bcl-2 [K02161]
- CASP3 (101690858): caspase-3 [K02187; EC 3.4.22.56]
- NFKB1 (101680542): nuclear factor NF-kappa-B p105 subunit isoform X1 [K02580]
- NFKBIB (101679960): NF-kappa-B inhibitor beta isoform X1 [K02581]
- TNF (101687148): tumor necrosis factor isoform X1 [K03156]
- TNFRSF1A (101676562): tumor necrosis factor receptor superfamily member 1A [K03158]
- CD40 (101674384): tumor necrosis factor receptor superfamily member 5 [K03160]
- CD40LG (101681499): CD40 ligand [K03161]
- TRAF6 (101691506): TNF receptor-associated factor 6 [K03175; EC 2.3.2.27]
- 101669926: heat shock 70kDa protein 1/6/8 [K03283]
- 101670246: heat shock 70kDa protein 1/6/8 [K03283]
- HSPA1L (101670543): heat shock 70 kDa protein 1-like [K03283]
- HSPA8 (101687880): heat shock cognate 71 kDa protein [K03283]
- CCR5 (101692743): C-C chemokine receptor type 5 [K04180]
- MAPK1 (101671073): mitogen-activated protein kinase 1 [K04371; EC 2.7.11.24]
- MAPK3 (101679748): mitogen-activated protein kinase 3 [K04371; EC 2.7.11.24]
- CASP8 (101678102): caspase-8 [K04398; EC 3.4.22.61]
- CASP9 (101681290): caspase-9 [K04399; EC 3.4.22.62]
- TAB1 (101678308): TGF-beta-activated kinase 1 and MAP3K7-binding protein 1 [K04403]
- TAB2 (101690549): TGF-beta-activated kinase 1 and MAP3K7-binding protein 2 isoform X2 [K04404]
- MAP3K7 (101682439): mitogen-activated protein kinase kinase kinase 7 isoform X1 [K04427; EC 2.7.11.25]
- MAP2K3 (101679855): dual specificity mitogen-activated protein kinase kinase 3 [K04432; EC 2.7.12.2]
- MAP2K6 (101670597): dual specificity mitogen-activated protein kinase kinase 6 isoform X1 [K04433; EC 2.7.12.2]
- MAPK8 (101672072): mitogen-activated protein kinase 8 isoform X1 [K04440; EC 2.7.11.24]
- MAPK9 (101676423): mitogen-activated protein kinase 9 isoform X1 [K04440; EC 2.7.11.24]
- MAPK10 (101681349): mitogen-activated protein kinase 10 isoform X1 [K04440; EC 2.7.11.24]
- MAPK14 (101684009): mitogen-activated protein kinase 14 isoform X1 [K04441; EC 2.7.11.24]
- MAPK13 (101684873): mitogen-activated protein kinase 13 isoform X1 [K04441; EC 2.7.11.24]
- MAPK12 (101686271): mitogen-activated protein kinase 12 [K04441; EC 2.7.11.24]
- MAPK11 (101692143): mitogen-activated protein kinase 11 isoform X1 [K04441; EC 2.7.11.24]
- JAK2 (101671881): tyrosine-protein kinase JAK2 [K04447; EC 2.7.10.2]
- AKT1 (101676895): RAC-alpha serine/threonine-protein kinase [K04456; EC 2.7.11.1]
- AKT3 (101679776): RAC-gamma serine/threonine-protein kinase isoform X1 [K04456; EC 2.7.11.1]
- AKT2 (101687324): RAC-beta serine/threonine-protein kinase isoform X1 [K04456; EC 2.7.11.1]
- CHUK (101680658): inhibitor of nuclear factor kappa-B kinase subunit alpha isoform X1 [K04467; EC 2.7.11.10]
- GNAO1 (101677157): guanine nucleotide-binding protein G(o) subunit alpha isoform X1 [K04534]
- BCL2L1 (101674297): bcl-2-like protein 1 [K04570]
- GNAI1 (101674354): guanine nucleotide-binding protein G(i) subunit alpha-1 isoform X1 [K04630]
- GNAI2 (101687914): guanine nucleotide-binding protein G(i) subunit alpha-2 [K04630]
- GNAI3 (101691741): guanine nucleotide-binding protein G(k) subunit alpha [K04630]
- IFNG (101693741): interferon gamma [K04687]
- STAT3 (101690716): signal transducer and activator of transcription 3 isoform X1 [K04692]
- SOCS1 (101691205): suppressor of cytokine signaling 1 [K04694]
- XIAP (101671154): E3 ubiquitin-protein ligase XIAP isoform X1 [K04725; EC 2.3.2.27]
- MYD88 (101685422): myeloid differentiation primary response protein MyD88 isoform X1 [K04729]
- IRAK1 (101673776): interleukin-1 receptor-associated kinase 1 isoform X1 [K04730; EC 2.7.11.1]
- IRAK4 (101670774): interleukin-1 receptor-associated kinase 4 [K04733; EC 2.7.11.1]
- NFKBIA (101693829): NF-kappa-B inhibitor alpha [K04734]
- RELA (101680239): transcription factor p65 [K04735]
- IFNGR1 (101690491): interferon gamma receptor 1 [K05132]
- IFNGR2 (101673958): interferon gamma receptor 2 isoform X1 [K05133]
- IL10RA (101672104): interleukin 10 receptor alpha [K05134]
- IL10RB (101673399): interleukin 10 receptor beta [K05135]
- LY96 (101686970): lymphocyte antigen 96 isoform X1 [K05400]
- IL12A (101689314): interleukin-12 subunit alpha [K05406]
- IL12B (101676232): interleukin-12 subunit beta [K05425]
- IL10 (101672145): interleukin-10 [K05443]
- LAMC1 (101672384): laminin subunit gamma-1 [K05635]
- LAMB1 (101674947): laminin subunit beta-1 [K05636]
- LAMA1 (101673993): laminin subunit alpha-1 [K05637]
- LAMA2 (101687362): laminin subunit alpha-2 [K05637]
- ITGB1 (101685180): integrin beta-1 isoform X1 [K05719]
- LAMA3 (101679813): laminin subunit alpha-3 isoform X2 [K06240]
- LAMA5 (101688005): laminin subunit alpha-5 [K06240]
- LAMA4 (101680463): laminin subunit alpha-4 isoform X1 [K06241]
- LAMB2 (101685630): laminin subunit beta-2 [K06243]
- LAMB3 (101690170): laminin subunit beta-3 [K06244]
- LAMB4 (101674077): laminin subunit beta-4 isoform X1 [K06245]
- LAMC2 (101683828): laminin subunit gamma-2 [K06246]
- LAMC3 (101691421): laminin subunit gamma-3 [K06247]
- PDPK1 (101687213): 3-phosphoinositide-dependent protein kinase 1 [K06276; EC 2.7.11.1]
- ITGA6 (101682530): integrin alpha-6 isoform X1 [K06485]
- 101670362: MHC class II antigen [K06752]
- 101671551: MHC class II antigen [K06752]
- 101673877: MHC class II antigen [K06752]
- 101674777: MHC class II antigen [K06752]
- 101675687: MHC class II antigen [K06752]
- 101677272: MHC class II antigen [K06752]
- 101678035: MHC class II antigen [K06752]
- 101678178: MHC class II antigen [K06752]
- 101682907: MHC class II antigen [K06752]
- 101683191: MHC class II antigen [K06752]
- 101683501: MHC class II antigen [K06752]
- 101684722: MHC class II antigen [K06752]
- 101690706: MHC class II antigen [K06752]
- 101691795: MHC class II antigen [K06752]
- 101692125: MHC class II antigen [K06752]
- 106003441: MHC class II antigen [K06752]
- IKBKB (101686932): inhibitor of nuclear factor kappa-B kinase subunit beta isoform X1 [K07209; EC 2.7.11.10]
- IKBKG (101671648): NF-kappa-B essential modulator [K07210]
- CIITA (101684223): MHC class II transactivator [K08060; EC 2.7.11.1]
- 101690488: cytochrome c [K08738]
- 106003371: cytochrome c [K08738]
- PPIF (101676150): peptidyl-prolyl cis-trans isomerase F, mitochondrial [K09565; EC 5.2.1.8]
- TLR2 (101681595): toll-like receptor 2 [K10159]
- TLR4 (101690347): toll-like receptor 4 isoform X1 [K10160]
- JAK1 (101683109): tyrosine-protein kinase JAK1 [K11217; EC 2.7.10.2]
- TYK2 (101679837): non-receptor tyrosine-protein kinase TYK2 isoform X2 [K11219; EC 2.7.10.2]
- STAT1 (101686596): signal transducer and activator of transcription 1-alpha/beta [K11220]
- LDLR (101671487): low-density lipoprotein receptor [K12473]
- NOS2 (101694448): nitric oxide synthase, inducible isoform X1 [K13241; EC 1.14.13.39]
- TGFB1 (101670127): transforming growth factor beta-1 isoform X1 [K13375]
- TGFB2 (101677182): transforming growth factor beta-2 isoform X1 [K13376]
- TGFB3 (101678400): transforming growth factor beta-3 [K13377]
- 101689923: LOW QUALITY PROTEIN: immunity-related GTPase family M protein 1-like [K14139; EC 3.6.5.-]
- BIRC2 (101691821): baculoviral IAP repeat-containing protein 2 [K16060]
- BIRC3 (101692293): baculoviral IAP repeat-containing protein 3 [K16060]
- BIRC7 (101687448): baculoviral IAP repeat-containing protein 7 isoform X1 [K16061]
- PIK3CG (101681462): phosphatidylinositol 4,5-bisphosphate 3-kinase catalytic subunit gamma isoform isoform X1 [K21289; EC 2.7.1.153]
- PIK3R6 (101683093): phosphoinositide-3-kinase regulatory subunit 5/6 [K21290]
- PIK3R5 (101693865): phosphoinositide-3-kinase regulatory subunit 5/6 [K21290]
